A KEGG organism pathway
Organism: Deinococcus gobiensis (Prokaryotes > Bacteria > Deinococcota > Deinococcus)
The steps and any description are KEGG's general ones. This genome's genes are matched to them by orthology.

Interactions and regulation (reference wiring, genes placed by orthology)
- Key: -> activation, -| inhibition, => induced expression, =| repressed expression, --- binding, -+- dissociation, ..> indirect effect, -/- lost interaction, ... state change.
- D-Ribose -> rbsB group (rbsB, rbsB2, DGo_PA0152 [rbsB], DGo_PA0305 [rbsB], DGo_PB0087 [rbsB])

Genes
- rbsB (DGo_CA0716): ABC-type sugar transport system, periplasmic component [K10439]
- DGo_PA0152: D-ribose ABC transporter permease protein [K10439]
- DGo_PA0305: Twin-arginine translocation pathway signal [K10439]
- rbsB2 (DGo_PA0359): Ribose ABC transporter, periplasmic ribose-binding protein [K10439]
- DGo_PB0087: ABC-type sugar transport system periplasmic component-like protein [K10439]
- cheB (DGo_PB0105): Protein-glutamate methylesterase CheB [K03412; EC 3.1.1.61, 3.5.1.44]
- DGo_PB0103: MCP methyltransferase/methylesterase, CheR/CheB with PAS/PAC sensor [K13924; EC 2.1.1.80, 3.1.1.61]

The pathway described above: Bacterial chemotaxis - Deinococcus gobiensis
KEGG pathway dgo02030
Class: Cellular Processes > Cell motility
